One subsystem of EMBL GEMs Desulfatiglans anilini DSM 4660, a genome-scale metabolic model of Desulfatiglans anilini DSM 4660: 11 reactions and 8 genes.
The model file names no subsystems; reactions are grouped by the subsystem or pathway that their identifiers have in BiGG, VMH, KEGG or MetaCyc, so a group may be only a fragment of its pathway.

- H2O + Two linked disacharide pentapeptide and tripeptide murein units (uncrosslinked, middle of chain) => D-Alanine + Two linked disacharide tetrapeptide and tripeptide murein units (uncrosslinked, middle of chain) in the periplasm. Murein D,D-carboxypeptidase (murein5p3p) (periplasm) (EC 3.4.16.4), encoded by WP_051184741.1.
- 2 Undecaprenyl-diphospho-N-acetylmuramoyl-(N-acetylglucosamine)-L-ala-D-glu-meso-2,6-diaminopimeloyl-D-ala-D-ala [cytosol] => 2 H+ [cytosol] + 2 Undecaprenyl diphosphate [cytosol] + Two linked disacharide pentapeptide murein units (uncrosslinked, middle of chain) [periplasm]. Murein polymerizing transglycosylase, encoded by WP_028321137.1 or WP_028322014.1 or WP_035254691.1 or WP_035255757.1 or (WP_035254691.1 and WP_051184668.1).
- Two linked disacharide pentapeptide murein units (uncrosslinked, middle of chain) => D-Alanine + Two disacharide linked murein units, pentapeptide crosslinked tetrapeptide (A2pm->D-ala) (middle of chain) in the periplasm. Murein crosslinking transpeptidase 1A:(A2pm->D-ala) (periplasm), encoded by WP_028320763.1 or WP_028322014.1 or WP_035254691.1 or WP_051185056.1.
- H2O + Two disacharide linked murein units, pentapeptide crosslinked tetrapeptide (A2pm->D-ala) (middle of chain) => D-Alanine + Two disacharide linked murein units, tetrapeptide corsslinked tetrapeptide (A2pm->D-ala) (middle of chain) in the periplasm. Murein D,D-carboxypeptidase (murein5px4p) (periplasm) (EC 3.4.16.4), encoded by WP_051184741.1.
- Two linked disacharide pentapeptide murein units (uncrosslinked, middle of chain) => D-Alanyl-D-alanine + Two disacharide linked murein units, pentapeptide corsslinked tripeptide (A2pm->A2pm) (middle of chain) in the periplasm. Murein crosslinking transpeptidase 1B:(A2pm->A2pm) (periplasm), encoded by WP_028320763.1 or WP_028322014.1 or WP_035254691.1 or WP_051185056.1.
- H2O + Two disacharide linked murein units, pentapeptide corsslinked tripeptide (A2pm->A2pm) (middle of chain) => D-Alanyl-D-alanine + Two disacharide linked murein units, tripeptide crosslinked tripeptide (A2pm->A2pm) (middle of chain) in the periplasm. Murein L,D-carboxypeptidase (murein5px3p) (periplasm) (EC 3.4.17.13), no gene assigned.
- H2O + Two linked disacharide pentapeptide murein units (uncrosslinked, middle of chain) => D-Alanine + Two linked disacharide pentapeptide and tetrapeptide murein units (uncrosslinked, middle of chain) in the periplasm. Murein D,D-carboxypeptidase (murein5p5p) (periplasm) (EC 3.4.16.4), encoded by WP_051184741.1.
- H2O + Two linked disacharide pentapeptide and tetrapeptide murein units (uncrosslinked, middle of chain) => D-Alanine + Two linked disacharide tetrapeptide murein units (uncrosslinked, middle of chain) in the periplasm. Murein D,D-carboxypeptidase (murein5p4p) (periplasm) (EC 3.4.16.4), encoded by WP_051184741.1.
- Undecaprenyl-diphospho-N-acetylmuramoyl-(N-acetylglucosamine)-L-ala-D-glu-meso-2,6-diaminopimeloyl-D-ala-D-ala [cytosol] + Two linked disacharide pentapeptide murein units (uncrosslinked, middle of chain) [periplasm] => H+ [cytosol] + Undecaprenyl diphosphate [cytosol] + Three linked disacharide pentapeptide murein units (uncrosslinked, middle of chain) [periplasm]. Murein polymerizing transglycosylase 2 (three linked units), encoded by WP_028322014.1 or WP_035254691.1 or (WP_035254691.1 and WP_051184668.1).
- Three linked disacharide pentapeptide murein units (uncrosslinked, middle of chain) => 2 D-Alanine + Three disacharide linked murein units (pentapeptide crosslinked tetrapeptide (A2pm->D-ala) tetrapeptide corsslinked tetrapeptide (A2pm->D-ala)) (middle of chain) in the periplasm. Murein crosslinking transpeptidase 1A:(A2pm->D-ala) (periplasm), encoded by WP_028320763.1 or WP_028322014.1 or WP_035254691.1 or WP_051185056.1.
- H2O + Three disacharide linked murein units (pentapeptide crosslinked tetrapeptide (A2pm->D-ala) tetrapeptide corsslinked tetrapeptide (A2pm->D-ala)) (middle of chain) => D-Alanine + Three disacharide linked murein units (tetrapeptide crosslinked tetrapeptide (A2pm->D-ala) & tetrapeptide corsslinked tetrapeptide (A2pm->D-ala)) (middle of chain) in the periplasm. Murein D,D-carboxypeptidase (murein5px4px4p) (periplasm) (EC 3.4.16.4), encoded by WP_051184741.1.

Subsystem: Murein Biosynthesis